Peptidoglycan biosynthesis in Nitrosococcus oceani ATCC 19707

Class: Cell wall biogenesis. Proteins placed by automatic annotation (unreviewed entries).

Member: UDP-N-acetylmuramoyl-L-alanyl-D-glutamate--2,6-diaminopimelate ligase (EC 6.3.2.13). Genes: murE (Noc_2866, Q3J784)
  UDP-N-acetyl-alpha-D-muramoyl-L-alanyl-D-glutamate + meso-2,6-diaminopimelate + ATP = UDP-N-acetyl-alpha-D-muramoyl-L-alanyl-gamma-D-glutamyl-meso-2,6-diaminopimelate + ADP + phosphate + H(+) [RHEA:23676]
Member: peptidoglycan glycosyltransferase (EC 2.4.99.28). Genes: ftsW (Noc_2862, Q3J788), Noc_0246 (Q3JEH0)
  [GlcNAc-(1->4)-Mur2Ac(oyl-L-Ala-gamma-D-Glu-L-Lys-D-Ala-D-Ala)](n)-di-trans,octa-cis-undecaprenyl diphosphate + beta-D-GlcNAc-(1->4)-Mur2Ac(oyl-L-Ala-gamma-D-Glu-L-Lys-D-Ala-D-Ala)-di-trans,octa-cis-undecaprenyl diphosphate = [GlcNAc-(1->4)-Mur2Ac(oyl-L-Ala-gamma-D-Glu-L-Lys-D-Ala-D-Ala)](n+1)-di-trans,octa-cis-undecaprenyl diphosphate + di-trans,octa-cis-undecaprenyl diphosphate + H(+) [RHEA:23708]
Member: UDP-N-acetylmuramoyl-tripeptide--D-alanyl-D-alanine ligase (EC 6.3.2.10). Genes: murF (Noc_2865, Q3J785)
  D-alanyl-D-alanine + UDP-N-acetyl-alpha-D-muramoyl-L-alanyl-gamma-D-glutamyl-meso-2,6-diaminopimelate + ATP = UDP-N-acetyl-alpha-D-muramoyl-L-alanyl-gamma-D-glutamyl-meso-2,6-diaminopimeloyl-D-alanyl-D-alanine + ADP + phosphate + H(+) [RHEA:28374]
Other members. Genes: murJ (Noc_3038, Q3J6R7), ftsI (Noc_2867, Q3J783), Noc_2632 (Q3J7W1), Noc_2186 (Q3J950), Noc_1714 (Q3JAG0), Noc_0717 (Q3JD65)
